Organism: Ostreococcus lucimarinus
Source: MapMan bin assignment (Mercator4 X4, Ensembl Plants 39)

Ornithine (6):
- OSTLU_29911 (predicted protein)
- OSTLU_52011 (hypothetical protein)
- OSTLU_1828 (hypothetical protein)
- OSTLU_43628 (hypothetical protein)
- OSTLU_33128 (hypothetical protein)
- OSTLU_19153 (hypothetical protein)

Arginine (5):
OSTLU_19853 OSTLU_26950 OTC1 PYR1L PYR1S

Proline (5):
OSTLU_1184, OSTLU_12867, OSTLU_13156, OSTLU_18224, OSTLU_29499

MapMan bin: Amino acid metabolism > biosynthesis > glutamate family > glutamate-derived amino acids
Identifier: 4.1.1.1
Parent bin: Amino acid metabolism > biosynthesis > glutamate family
Child terms with annotated genes: Amino acid metabolism > biosynthesis > glutamate family > glutamate-derived amino acids > ornithine (6); Amino acid metabolism > biosynthesis > glutamate family > glutamate-derived amino acids > arginine (5); Amino acid metabolism > biosynthesis > glutamate family > glutamate-derived amino acids > proline (5)
